Organism: Solanum tuberosum
Source: MapMan bin assignment (PLAZA 5.0)

Genes assigned to this bin (1):
- LOC102583804 (sphingolipid delta(4)-desaturase DES1-like)

MapMan bin: Lipid metabolism > sphingolipid biosynthesis > delta-4 sphingolipid desaturase (DSD)
Identifier: 5.4.5
Parent bin: Lipid metabolism > sphingolipid biosynthesis
